# D-Amino acid metabolism - Maribacter litopenaei
KEGG pathway mlio00470
Organism: Maribacter litopenaei (Prokaryotes > Bacteria > Bacteroidota > Maribacter)
The steps and any description are KEGG's general ones. This genome's genes are matched to them by orthology.
Only part of this genome's gene assignments is listed here.
Class: Metabolism > Metabolism of other amino acids

Reactions:
D-Ornithine <=> 5-Amino-2-oxopentanoic acid. D-Ornithine + 2-Oxo acid <=> 5-Amino-2-oxopentanoic acid + D-Amino acid (R02459, EC 2.6.1.21). Catalysed by D-alanine transaminase: NYZ99_10190.
D-Arginine <=> 5-Guanidino-2-oxopentanoate. D-Arginine + 2-Oxo acid <=> 5-Guanidino-2-oxopentanoate + D-Amino acid (R02924, EC 2.6.1.21). Catalysed by D-alanine transaminase: NYZ99_10190.
L-Arginine <=> D-Arginine (R00567, EC 5.1.1.10). Catalysed by amino-acid racemase: NYZ99_09040.
L-Alanine <=> D-Alanine (R00401, EC 5.1.1.1). Catalysed by alanine racemase: alr (NYZ99_19220).
D-Alanine <=> Pyruvate. D-Alanine + 2-Oxoglutarate <=> Pyruvate + D-Glutamate (R01148, EC 2.6.1.21). Catalysed by D-alanine transaminase: NYZ99_10190.
D-Alanine <=> Pyruvate. D-Amino acid + Pyruvate <=> 2-Oxo acid + D-Alanine (R01344, EC 2.6.1.21). Catalysed by D-alanine transaminase: NYZ99_10190.
L-Glutamine <=> D-Glutamine (R00579, EC 5.1.1.10). Catalysed by amino-acid racemase: NYZ99_09040.
L-Glutamate <=> D-Glutamate (R00260, EC 5.1.1.3). Catalysed by glutamate racemase: murI (NYZ99_14970).
L-Serine <=> D-Serine (R00589, EC 5.1.1.10). Catalysed by amino-acid racemase: NYZ99_09040.
L-Ornithine <=> D-Ornithine (R00672, EC 5.1.1.10). Catalysed by amino-acid racemase: NYZ99_09040.
D-Phenylalanine <=> Phenylpyruvate. D-Phenylalanine + 2-Oxoglutarate <=> Phenylpyruvate + D-Glutamate (R01582, EC 2.6.1.21). Catalysed by D-alanine transaminase: NYZ99_10190.
L-Cysteine <=> D-Cysteine (R00903, EC 5.1.1.10). Catalysed by amino-acid racemase: NYZ99_09040.
LL-2,6-Diaminoheptanedioate <=> meso-2,6-Diaminoheptanedioate (R02735, EC 5.1.1.7). Catalysed by diaminopimelate epimerase: dapF (NYZ99_10665).
L-Lysine <=> D-Lysine (R00460, EC 5.1.1.10). Catalysed by amino-acid racemase: NYZ99_09040.
D-Lysine => 6-Amino-2-oxohexanoate. D-Lysine + 2-Oxo acid <=> 6-Amino-2-oxohexanoate + D-Amino acid (R02851, EC 2.6.1.21). Catalysed by D-alanine transaminase: NYZ99_10190.
